GDP-L-fucose biosynthesis via de novo pathway in Poecilia mexicana

Class: Nucleotide-sugar biosynthesis. Proteins placed by automatic annotation (unreviewed entries).

Sub-pathway: GDP-L-fucose from GDP-alpha-D-mannose
Step 1 of 2: GDP-mannose 4,6-dehydratase (EC 4.2.1.47). Genes: ENSPMEG00000003194.1 (A0A3B3WH40)
  GDP-alpha-D-mannose = GDP-4-dehydro-alpha-D-rhamnose + H2O [RHEA:23820]

Not placed at a step:
Other members. Genes: ENSPMEG00000003260.1 (A0A3B3WHE4)
